Predicted complex GDH2-MMS22-RTT101-RTT107
Organism: Saccharomyces cerevisiae S288C
Complex Portal accession: CPX-27823

Components:
GDH2 (NAD-specific glutamate dehydrogenase, UniProt P33327)
RTT107 (Regulator of Ty1 transposition protein 107, UniProt P38850)
RTT101 (Cullin-8, UniProt P47050)
MMS22 (E3 ubiquitin-protein ligase substrate receptor MMS22, UniProt Q06164)

Evidence: machine learning method evidence used in automatic assertion (ECO:0008004)